Organism: Marilutibacter maris. Proteins placed by automatic annotation (unreviewed entries).

Sub-pathway: CDP-diacylglycerol from sn-glycerol 3-phosphate
Step 1 of 3: glycerol-3-phosphate 1-O-acyltransferase (EC 2.3.1.15). Genes: plsB (C9I47_0227, A0A2U9T0K0)
  sn-glycerol 3-phosphate + an acyl-CoA = a 1-acyl-sn-glycero-3-phosphate + CoA [RHEA:15325]
Step 3 of 3: phosphatidate cytidylyltransferase (EC 2.7.7.41). Genes: C9I47_1110 (A0A2U9T6I3)
  a 1,2-diacyl-sn-glycero-3-phosphate + CTP + H(+) = a CDP-1,2-diacyl-sn-glycerol + diphosphate [RHEA:16229]

Pathway: CDP-diacylglycerol biosynthesis (phospholipid metabolism) in Marilutibacter maris.
